Slc19a1
Organism: Mus musculus (translated from human by orthology)
Identifier: P41438
Protein name: Reduced folate transporter

Regulation collected from pathway and interaction resources:
1. Myc (Myc proto-oncogene protein) activates Slc19a1 [SPIKE; PMID 17093053]
2. Usf1 (Upstream stimulatory factor 1) induces transcription of Slc19a1 [ExTRI, GEREDB, RegNetwork, TRED, TRRUST, DoRothEA confidence A; PMID 15214842, 16225938]
3. Cebpb (CCAAT/enhancer-binding protein beta) induces transcription of Slc19a1 [DoRothEA-A, ExTRI, GEREDB, HTRI, HTRIdb, SIGNOR, TRRUST, DoRothEA confidence A; PMID 15652157]
4. Creb1 (Cyclic AMP-responsive element-binding protein 1) induces transcription of Slc19a1 [ReMap, RegNetwork, TRED, TRRUST, DoRothEA confidence A; PMID 11078737]
5. Egr1 (Early growth response protein 1) regulates transcription of Slc19a1 [PAZAR, ReMap, DoRothEA confidence B; PMID 20690147]
6. Jun (Transcription factor Jun) induces transcription of Slc19a1 [TRRUST, DoRothEA confidence D; PMID 11078737]
7. Myc (Myc proto-oncogene protein) induces transcription of Slc19a1 [DoRothEA-A, HTRI, HTRIdb, ReMap, RegNetwork, TRED, DoRothEA confidence A; PMID 12695333]
8. Sp1 induces transcription of Slc19a1 [DoRothEA-A, HTRI, HTRIdb, SIGNOR, TRRUST, DoRothEA confidence A; PMID 15652157]
9. Tp53 (Cellular tumor antigen p53) represses transcription of Slc19a1 [ExTRI, GEREDB, HOCOMOCO, JASPAR, RegNetwork, TRED, DoRothEA confidence C; PMID 11106643]
10. Usf2 (Upstream stimulatory factor 2) induces transcription of Slc19a1 [RegNetwork, TRED, TRRUST, DoRothEA confidence A; PMID 15214842]
11. Vdr (Vitamin D3 receptor) induces transcription of Slc19a1 [GOA, PAZAR, DoRothEA confidence D; PMID 28885847]
12. Transcription factors without a cited paper, each regulates transcription of Slc19a1: Ets1 [PAZAR, RegNetwork, TRED, DoRothEA confidence A]